One subsystem of Path2Models BMID000000142248, a genome-scale metabolic model of Dehalobacter sp. DCA: 23 reactions and 30 genes.
The model assigns no subsystems; reactions are grouped by the KEGG pathway of their KEGG reaction, so a group may be only a fragment of its pathway. Arrows are two-way because the pipeline did not curate directions.

1. D-fructose-1,6-bisphosphate D-glyceraldehyde-3-phosphate-lyase (glycerone-phosphate-forming), EC 4.1.2.13
   D-fructofuranose 1,6-bisphosphate(4-) ⇌ D-glyceraldehyde 3-phosphate + glycerone phosphate  (intracellular)
   Genes: DHBDCA_p2804
   KEGG R01068, R01070

2. ATP:D-fructose-6-phosphate 1-phosphotransferase, EC 2.7.1.11
   H(+) + D-fructofuranose 1,6-bisphosphate(4-) + ADP ⇌ ATP + beta-D-fructofuranose 6-phosphate(2-)  (intracellular)
   Genes: DHBDCA_p813 or DHBDCA_p2896
   KEGG R00756, R04779

3. D-Fructose-1,6-bisphosphate 1-phosphohydrolase, EC 3.1.3.11
   H2O + D-fructofuranose 1,6-bisphosphate(4-) ⇌ beta-D-fructofuranose 6-phosphate(2-) + phosphate  (intracellular)
   Genes: DHBDCA_p2896 or DHBDCA_p813
   KEGG R00762, R04780

4. 3-Phosphoserine:2-oxoglutarate aminotransferase, EC 2.6.1.52
   2-oxoglutarate + O-phospho-L-serine ⇌ 3-phospho-hydroxypyruvate + L-glutamate  (intracellular)
   Genes: DHBDCA_p2028
   KEGG R04173

5. 3-Phospho-D-glycerate:NAD+ 2-oxidoreductase, EC 1.1.1.95
   H(+) + NADH(2-) + 3-phospho-hydroxypyruvate ⇌ 3-phospho-D-glycerate + NAD(+)  (intracellular)
   Genes: DHBDCA_p2027 or DHBDCA_p2107
   KEGG R01513

6. 2-Phospho-D-glycerate 2,3-phosphomutase, EC 5.4.2.1, 5.4.2.4
   3-phospho-D-glycerate ⇌ 2-phospho-D-glycerate  (intracellular)
   Genes: DHBDCA_p2821 or DHBDCA_p743
   KEGG R01518

7. 2-phospho-D-glycerate hydro-lyase (phosphoenolpyruvate-forming), EC 4.2.1.11
   H2O + phosphoenolpyruvate ⇌ 2-phospho-D-glycerate  (intracellular)
   Genes: DHBDCA_p2820
   KEGG R00658

8. D-Glycerate:NAD+ 2-oxidoreductase, EC 1.1.1.26, 1.1.1.29, 1.1.1.79, 1.1.1.81
   H(+) + NADH(2-) + 3-hydroxypyruvate ⇌ D-glycerate + NAD(+)  (intracellular)
   Genes: DHBDCA_p959
   KEGG R01388

9. Formate:NAD+ oxidoreductase, EC 1.2.1.2
   formate + NAD(+) ⇌ NADH(2-) + CO(2)  (intracellular)
   Genes: DHBDCA_p865 or DHBDCA_p866 or DHBDCA_p868
   KEGG R00519

10. carbon-monoxide,water:ferredoxin oxidoreductase, EC 1.2.7.4
   CO(2) + reduced ferredoxin ⇌ oxidized ferredoxin + H2O + carbon monoxide(1+)  (intracellular)
   Genes: DHBDCA_p230
   KEGG R07157

11. carbon monoxide dehydrogenase/acetyl-CoA synthase (CODH/ACS), EC 1.2.7.4, 1.2.99.2, 2.1.1.245, 2.3.1.-, 2.3.1.169
   H(+) + acetyl-CoA(4-) + 5,6,7,8-tetrahydromethanopterin(3-) ⇌ CoA + 5-methyl-5,6,7,8-tetrahydromethanopterin + carbon monoxide(1+)  (intracellular)
   Genes: DHBDCA_p226 or DHBDCA_p227 or DHBDCA_p230 or DHBDCA_p224
   KEGG R09096

12. 5-Methyl-5,6,7,8-tetrahydromethanopterin:2-mercaptoethanesulfonate 2-methyltransferas, EC 2.1.1.86
   5,6,7,8-tetrahydromethanopterin(3-) + methyl-CoM(1-) ⇌ 5-methyl-5,6,7,8-tetrahydromethanopterin + coenzyme M  (intracellular)
   Genes: DHBDCA_p634
   KEGG R04347

13. pyruvate:ferredoxin 2-oxidoreductase (CoA-acetylating), EC 1.2.7.-, 1.2.7.1
   H(+) + CO(2) + reduced ferredoxin + acetyl-CoA(4-) ⇌ CoA + oxidized ferredoxin + pyruvate  (intracellular)
   Genes: DHBDCA_p152 or DHBDCA_p2273 or DHBDCA_p207 or DHBDCA_p2730
   KEGG R01196

14. ATP:pyruvate,water phosphotransferase, EC 2.7.9.2
   H2O + pyruvate + ATP ⇌ 2 H(+) + AMP + phosphoenolpyruvate + phosphate  (intracellular)
   Genes: DHBDCA_p595
   KEGG R00199

15. Formylmethanofuran:(acceptor) oxidoreductase, EC 1.2.99.5
   4 H(+) + methanofuranate(4-) + CO(2) + AH2 ⇌ N-formylmethanofuran(5-) + H2O + an oxidized electron acceptor  (intracellular)
   Genes: DHBDCA_p2214
   KEGG R03015

16. R08060, EC 1.2.99.5
   N-formylmethanofuran(5-) + H2O ⇌ methanofuranate(4-) + formate  (intracellular)
   Genes: DHBDCA_p2214
   KEGG R08060

17. formate:NADP+ oxidoreductase, EC 1.2.1.2, 1.2.1.43
   formate + NADP(+) ⇌ CO(2) + NADPH  (intracellular)
   Genes: DHBDCA_p865 or DHBDCA_p866 or DHBDCA_p868
   KEGG R00134

18. acetyl-CoA:phosphate acetyltransferase, EC 2.3.1.8
   CoA + acetyl phosphate(2-) ⇌ acetyl-CoA(4-) + phosphate  (intracellular)
   Genes: DHBDCA_p1458
   KEGG R00230

19. Acetate:CoA ligase (AMP-forming), EC 6.2.1.1
   diphosphate(3-) + AMP + acetyl-CoA(4-) ⇌ CoA + acetate + ATP  (intracellular)
   Genes: DHBDCA_p375 or DHBDCA_p673 or DHBDCA_p919
   KEGG R00235

20. ATP:acetate phosphotransferase, EC 2.7.2.1, 2.7.2.15
   acetyl phosphate(2-) + ADP ⇌ acetate + ATP  (intracellular)
   Genes: DHBDCA_p2152
   KEGG R00315

21. 5,10-Methylenetetrahydrofolate:glycine hydroxymethyltransferase, EC 2.1.2.1
   (6R)-5,10-methylenetetrahydrofolate + H2O + glycine ⇌ L-serine + (6S)-5,6,7,8-tetrahydrofolate  (intracellular)
   Genes: DHBDCA_p2885
   KEGG R00945

22. 5,10-methylenetetrahydromethanopterin:glycine hydroxymethyltransferase, EC 2.1.2.-, 2.1.2.1
   H2O + glycine + 5,10-methylenetetrahydromethanopterin(3-) ⇌ L-serine + 5,6,7,8-tetrahydromethanopterin(3-)  (intracellular)
   Genes: DHBDCA_p2885
   KEGG R09099

23. L-Serine:glyoxylate aminotransferase, EC 2.6.1.45
   L-serine + glyoxylate ⇌ glycine + 3-hydroxypyruvate  (intracellular)
   Genes: DHBDCA_p2885
   KEGG R00588

Genes: DHBDCA_p2804, DHBDCA_p2820, DHBDCA_p2821, DHBDCA_p743, DHBDCA_p813, DHBDCA_p2896, DHBDCA_p375, DHBDCA_p673, DHBDCA_p919, DHBDCA_p2027, DHBDCA_p2107, DHBDCA_p959, DHBDCA_p2028, DHBDCA_p2885, DHBDCA_p1458, DHBDCA_p2152, DHBDCA_p865, DHBDCA_p866, DHBDCA_p868, DHBDCA_p230, DHBDCA_p2214, DHBDCA_p226, DHBDCA_p227, DHBDCA_p224, DHBDCA_p634, DHBDCA_p152, DHBDCA_p2273, DHBDCA_p207, DHBDCA_p2730, DHBDCA_p595

Subsystem: Methane metabolism